One subsystem of EMBL GEMs Acidocella facilis ATCC 35904, a genome-scale metabolic model of Acidocella facilis ATCC 35904: 7 reactions and 8 genes.
The model file names no subsystems; reactions are grouped by the subsystem or pathway that their identifiers have in BiGG, VMH, KEGG or MetaCyc, so a group may be only a fragment of its pathway.

1. Isocitrate lyase, EC 4.1.3.1
   Isocitrate => Glyoxylate + Succinate  (cytosol)
   Genes: WP_008495013.1

2. Malate synthase, EC 2.3.3.9
   Acetyl-CoA + Glyoxylate + H2O => Coenzyme A + H+ + L-Malate  (cytosol)
   Genes: WP_026439118.1

3. Malic enzyme (NADP), EC 1.1.1.40
   L-Malate + Nicotinamide adenine dinucleotide phosphate => CO2 + Nicotinamide adenine dinucleotide phosphate - reduced + Pyruvate  (cytosol)
   Genes: WP_026440093.1 or WP_026440668.1

4. Inorganic diphosphatase, EC 3.6.1.1
   H2O + Diphosphate => H+ + 2 Phosphate  (cytosol)
   Genes: WP_026438894.1 or WP_026440628.1

5. Inorganic triphosphatase, EC 3.6.1.25
   H2O + Inorganic triphosphate => H+ + Phosphate + Diphosphate  (cytosol)
   Genes: WP_026440628.1

6. Phosphoenolpyruvate carboxylase, EC 4.1.1.31
   CO2 + H2O + Phosphoenolpyruvate => H+ + Oxaloacetate + Phosphate  (cytosol)
   Genes: WP_035179161.1

7. Phosphoenolpyruvate carboxykinase, EC 4.1.1.49
   ATP + Oxaloacetate => ADP + CO2 + Phosphoenolpyruvate  (cytosol)
   Genes: WP_026440741.1

Subsystem: Anaplerotic Reactions